L-valine biosynthesis in Neisseria lactamica

Class: Amino-acid biosynthesis. Proteins placed by automatic annotation (unreviewed entries).

Sub-pathway: L-valine from pyruvate
Step 1 of 4: acetolactate synthase (EC 2.2.1.6). Genes: ilvI (NCTC10616_01126, A0A378VKZ5), ilvH (NCTC10616_01125, A0A378VMD7)
  2 pyruvate + H(+) = (2S)-2-acetolactate + CO2 [RHEA:25249]
Step 2 of 4: ketol-acid reductoisomerase (NADP(+)) (EC 1.1.1.86); ketol-acid reductoisomerase [NAD(P)(+)] (EC 1.1.1.383). Genes: ilvC (NCTC10616_01123, A0A1V0DVW2)
  (2R)-2,3-dihydroxy-3-methylbutanoate + NADP(+) = (2S)-2-acetolactate + NADPH + H(+) [RHEA:22068]
  (2R,3R)-2,3-dihydroxy-3-methylpentanoate + NADP(+) = (S)-2-ethyl-2-hydroxy-3-oxobutanoate + NADPH + H(+) [RHEA:13493]
Step 3 of 4: dihydroxy-acid dehydratase (EC 4.2.1.9). Genes: ilvD_2 (NCTC10616_00673, A0A378VL52)
  (2R,3R)-2,3-dihydroxy-3-methylpentanoate = (S)-3-methyl-2-oxopentanoate + H2O [RHEA:27694]
  (2R)-2,3-dihydroxy-3-methylbutanoate = 3-methyl-2-oxobutanoate + H2O [RHEA:24809]
Step 4 of 4: branched-chain-amino-acid transaminase (EC 2.6.1.42). Genes: ilvE (NCTC10616_01445, A0A378VN81)
  L-valine + 2-oxoglutarate = 3-methyl-2-oxobutanoate + L-glutamate [RHEA:24813]
  L-leucine + 2-oxoglutarate = 4-methyl-2-oxopentanoate + L-glutamate [RHEA:18321]
  L-isoleucine + 2-oxoglutarate = (S)-3-methyl-2-oxopentanoate + L-glutamate [RHEA:24801]
